Clusters of the STRING functional association network
Organism: Corchorus capsularis

Mixed, incl. Fanconi anaemia nuclear complex, and Defense response to Gram-negative bacterium: CCACVL1_29647, CCACVL1_28426, CCACVL1_26203, CCACVL1_26127, CCACVL1_21601, CCACVL1_20614, CCACVL1_17721, CCACVL1_15354, CCACVL1_13459, CCACVL1_12932, CCACVL1_12933, CCACVL1_12254, CCACVL1_09643, CCACVL1_06593, CCACVL1_06182, CCACVL1_05205, CCACVL1_02397
Mixed, incl. Fanconi anaemia nuclear complex, and Lipase, GDSL, active site: CCACVL1_29647, CCACVL1_28426, CCACVL1_26203, CCACVL1_21601, CCACVL1_20614, CCACVL1_13459, CCACVL1_12254, CCACVL1_09643, CCACVL1_06182, CCACVL1_05205, CCACVL1_02397
Mixed, incl. Lipase, GDSL, active site, and Zinc finger, RING-H2-type: CCACVL1_29647, CCACVL1_28426, CCACVL1_13459, CCACVL1_12254, CCACVL1_09643, CCACVL1_05205
Chaperonin TCP-1, conserved site: CCACVL1_29452, CCACVL1_26004, CCACVL1_24232, CCACVL1_22892, CCACVL1_15904, CCACVL1_13147, CCACVL1_02644
Fanconi anaemia nuclear complex, and Ubiquitin-conjugating enzyme, active site: CCACVL1_26203, CCACVL1_21601, CCACVL1_20614, CCACVL1_06182, CCACVL1_02397
Mixed, incl. Syncytium formation, and Protein THYLAKOID ASSEMBLY 8-like: CCACVL1_30036, CCACVL1_25714, CCACVL1_14217, CCACVL1_13276, CCACVL1_09164, CCACVL1_08789, CCACVL1_04059, CCACVL1_02909, CCACVL1_02910, CCACVL1_01935
Mixed, incl. Syncytium formation, and Protein THYLAKOID ASSEMBLY 8-like: CCACVL1_30036, CCACVL1_25714, CCACVL1_08789, CCACVL1_02909, CCACVL1_02910
Mostly uncharacterized, incl. LOTUS-like domain, and Transmembrane protein At5g59350-like: CCACVL1_30176, CCACVL1_28970, CCACVL1_26140, CCACVL1_26005, CCACVL1_25944, CCACVL1_21164, CCACVL1_19363, CCACVL1_19227, CCACVL1_15613, CCACVL1_15611, CCACVL1_13955, CCACVL1_13774, CCACVL1_11912, CCACVL1_10971, CCACVL1_10239, CCACVL1_08547, CCACVL1_05703, CCACVL1_05648, CCACVL1_04707, CCACVL1_01521
Mostly uncharacterized, incl. Transmembrane protein At5g59350-like, and Protein of unknown function DUF1666: CCACVL1_30176, CCACVL1_28970, CCACVL1_26140, CCACVL1_21164, CCACVL1_19227, CCACVL1_15613, CCACVL1_15611, CCACVL1_13955, CCACVL1_13774, CCACVL1_11912, CCACVL1_10971, CCACVL1_10239, CCACVL1_08547, CCACVL1_05703, CCACVL1_05648
Mixed, incl. Protein of unknown function DUF1666, and Protein of unknown function (DUF1645): CCACVL1_30176, CCACVL1_15613, CCACVL1_15611, CCACVL1_13955, CCACVL1_13774, CCACVL1_10971, CCACVL1_08547
Mixed, incl. Protein of unknown function (DUF642), and DNA demethylase activity: CCACVL1_28970, CCACVL1_26140, CCACVL1_21164, CCACVL1_19227, CCACVL1_10239, CCACVL1_05703
Mixed, incl. LOTUS-like domain, and Domain of unknown function (DUF4219): CCACVL1_26005, CCACVL1_25944, CCACVL1_19363, CCACVL1_04707, CCACVL1_01521
Mixed, incl. Phosphoenolpyruvate carboxykinase, and PHR1-like: CCACVL1_30412, CCACVL1_27783, CCACVL1_26738, CCACVL1_22506, CCACVL1_18907, CCACVL1_17785, CCACVL1_11460, CCACVL1_11462, CCACVL1_01212, CCACVL1_01211
Mixed, incl. PHR1-like, and Domain of unknown function DUF547: CCACVL1_17785, CCACVL1_11460, CCACVL1_11462, CCACVL1_01212, CCACVL1_01211
Mostly uncharacterized, incl. CPSF6/7 family, and Lipid-binding: CCACVL1_29125, CCACVL1_28525, CCACVL1_26197, CCACVL1_26027, CCACVL1_24674, CCACVL1_24234, CCACVL1_24242, CCACVL1_23822, CCACVL1_22171, CCACVL1_22090, CCACVL1_21905, CCACVL1_21252, CCACVL1_20654, CCACVL1_18164, CCACVL1_16978, CCACVL1_16917, CCACVL1_15980, CCACVL1_13697, CCACVL1_13131, CCACVL1_13077, CCACVL1_12737, CCACVL1_11527, CCACVL1_11524, CCACVL1_11525, CCACVL1_11400, CCACVL1_10113, CCACVL1_07805, CCACVL1_07628, CCACVL1_06352, CCACVL1_06151, CCACVL1_05690, CCACVL1_04541, CCACVL1_02987, CCACVL1_02633, CCACVL1_02458
Mostly uncharacterized, incl. Lipid-binding, and Protein of unknown function DUF724: CCACVL1_29125, CCACVL1_26197, CCACVL1_23822, CCACVL1_22090, CCACVL1_20654, CCACVL1_16978, CCACVL1_16917, CCACVL1_15980, CCACVL1_13697, CCACVL1_13077, CCACVL1_12737, CCACVL1_11527, CCACVL1_11524, CCACVL1_11525, CCACVL1_11400, CCACVL1_10113, CCACVL1_06151, CCACVL1_05690, CCACVL1_04541, CCACVL1_02987, CCACVL1_02633
Mostly uncharacterized, incl. Protein of unknown function DUF724, and Proteoglycan binding: CCACVL1_29125, CCACVL1_26197, CCACVL1_22090, CCACVL1_16917, CCACVL1_15980, CCACVL1_13077, CCACVL1_12737, CCACVL1_11527, CCACVL1_11524, CCACVL1_11400, CCACVL1_10113, CCACVL1_06151, CCACVL1_05690, CCACVL1_04541, CCACVL1_02987, CCACVL1_02633
Mixed, incl. Proteoglycan binding, and Lipid-binding: CCACVL1_29125, CCACVL1_16917, CCACVL1_15980, CCACVL1_12737, CCACVL1_11527, CCACVL1_11524, CCACVL1_06151, CCACVL1_05690, CCACVL1_04541, CCACVL1_02987, CCACVL1_02633
Mixed, incl. Proteoglycan binding, and Methyl jasmonate esterase activity: CCACVL1_16917, CCACVL1_12737, CCACVL1_06151, CCACVL1_04541, CCACVL1_02987, CCACVL1_02633
Lipid-binding, and Virus X resistance protein-like, coiled-coil domain: CCACVL1_29125, CCACVL1_15980, CCACVL1_11527, CCACVL1_11524, CCACVL1_05690
Mixed, incl. Protein of unknown function DUF724, and Phospholipase C, phosphatidylinositol-specific, Y domain: CCACVL1_26197, CCACVL1_22090, CCACVL1_13077, CCACVL1_11400, CCACVL1_10113
Mixed, incl. DDE transposase sub-family, and Lipid-binding: CCACVL1_23822, CCACVL1_20654, CCACVL1_16978, CCACVL1_13697, CCACVL1_11525
Mixed, incl. CPSF6/7 family, and Exportin 4/7-like: CCACVL1_28525, CCACVL1_26027, CCACVL1_24674, CCACVL1_24234, CCACVL1_24242, CCACVL1_22171, CCACVL1_21905, CCACVL1_21252, CCACVL1_18164, CCACVL1_13131, CCACVL1_07805, CCACVL1_07628, CCACVL1_06352, CCACVL1_02458
CPSF6/7 family, and Mitochondrial RNA processing: CCACVL1_26027, CCACVL1_24242, CCACVL1_13131, CCACVL1_07628, CCACVL1_02458
Prefoldin complex: CCACVL1_30551, CCACVL1_29705, CCACVL1_28611, CCACVL1_07602, CCACVL1_01724
Mixed, incl. SAWADEE domain, and WW domain superfamily: CCACVL1_28525, CCACVL1_24674, CCACVL1_22171, CCACVL1_21252, CCACVL1_06352
Mixed, incl. DDE transposase sub-family, and RWP-RK domain: CCACVL1_30875, CCACVL1_30528, CCACVL1_29650, CCACVL1_25274, CCACVL1_20883, CCACVL1_20386, CCACVL1_20159, CCACVL1_19079, CCACVL1_16938, CCACVL1_14913, CCACVL1_12401, CCACVL1_08644, CCACVL1_08585, CCACVL1_07839
DDE transposase sub-family, and BED zinc finger: CCACVL1_29650, CCACVL1_20386, CCACVL1_20159, CCACVL1_08644, CCACVL1_08585
Mixed, incl. RWP-RK domain, and DDE transposase sub-family: CCACVL1_30875, CCACVL1_19079, CCACVL1_16938, CCACVL1_12401, CCACVL1_07839
Mixed, incl. Transferase family, and E3 ubiquitin-protein ligase RFI2: CCACVL1_28976, CCACVL1_24201, CCACVL1_24193, CCACVL1_24192, CCACVL1_24196, CCACVL1_23188, CCACVL1_16023, CCACVL1_14379, CCACVL1_12777, CCACVL1_12491, CCACVL1_11648, CCACVL1_11649, CCACVL1_11650, CCACVL1_10654, CCACVL1_10396, CCACVL1_09494, CCACVL1_04646, CCACVL1_03063, CCACVL1_00705, CCACVL1_00212
Mixed, incl. Spermidine metabolic process, and Domain of unknown function (DUF3403): CCACVL1_28976, CCACVL1_16023, CCACVL1_14379, CCACVL1_12777, CCACVL1_11649, CCACVL1_11650, CCACVL1_10654, CCACVL1_04646
Mixed, incl. E3 ubiquitin-protein ligase RFI2, and EG45-like domain containing protein, plant: CCACVL1_24201, CCACVL1_24192, CCACVL1_24196, CCACVL1_23188, CCACVL1_12491, CCACVL1_10396, CCACVL1_09494, CCACVL1_00705
Multicopper oxidase, and P-type ATPase, subfamily IB: CCACVL1_28111, CCACVL1_26439, CCACVL1_26308, CCACVL1_25421, CCACVL1_25419, CCACVL1_25418, CCACVL1_25414, CCACVL1_25417, CCACVL1_24720, CCACVL1_24041, CCACVL1_23587, CCACVL1_22567, CCACVL1_20842, CCACVL1_20831, CCACVL1_19922, CCACVL1_16645, CCACVL1_16561, CCACVL1_16392, CCACVL1_13631, CCACVL1_13305, CCACVL1_11582, CCACVL1_10927, CCACVL1_10548, CCACVL1_10393, CCACVL1_09423, CCACVL1_09329, CCACVL1_09068, CCACVL1_08176, CCACVL1_05706, CCACVL1_04547, CCACVL1_02868, CCACVL1_01897, CCACVL1_01905
Multicopper oxidase, second cupredoxin domain, and P-type ATPase, subfamily IB: CCACVL1_26439, CCACVL1_26308, CCACVL1_25421, CCACVL1_25419, CCACVL1_25418, CCACVL1_25414, CCACVL1_25417, CCACVL1_24720, CCACVL1_23587, CCACVL1_20842, CCACVL1_20831, CCACVL1_19922, CCACVL1_16645, CCACVL1_16561, CCACVL1_16392, CCACVL1_13631, CCACVL1_13305, CCACVL1_11582, CCACVL1_10927, CCACVL1_10548, CCACVL1_10393, CCACVL1_09423, CCACVL1_09329, CCACVL1_08176, CCACVL1_05706, CCACVL1_02868, CCACVL1_01897, CCACVL1_01905
Mixed, incl. P-type ATPase, subfamily IB, and Lignin catabolic process: CCACVL1_26439, CCACVL1_26308, CCACVL1_25421, CCACVL1_25414, CCACVL1_25417, CCACVL1_24720, CCACVL1_23587, CCACVL1_20842, CCACVL1_20831, CCACVL1_19922, CCACVL1_16645, CCACVL1_16392, CCACVL1_13631, CCACVL1_13305, CCACVL1_11582, CCACVL1_10393, CCACVL1_09423, CCACVL1_09329, CCACVL1_08176, CCACVL1_05706, CCACVL1_01897
P-type ATPase, subfamily IB, and Lignin catabolic process: CCACVL1_26439, CCACVL1_25421, CCACVL1_25414, CCACVL1_24720, CCACVL1_23587, CCACVL1_20842, CCACVL1_20831, CCACVL1_19922, CCACVL1_16392, CCACVL1_13631, CCACVL1_13305, CCACVL1_11582, CCACVL1_09423, CCACVL1_09329, CCACVL1_08176, CCACVL1_01897
P-type ATPase, subfamily IB, and P-type divalent copper transporter activity: CCACVL1_26439, CCACVL1_24720, CCACVL1_20842, CCACVL1_20831, CCACVL1_19922, CCACVL1_16392, CCACVL1_13631, CCACVL1_13305, CCACVL1_09423, CCACVL1_09329, CCACVL1_01897
Heavy-metal-associated, conserved site: CCACVL1_20842, CCACVL1_19922, CCACVL1_16392, CCACVL1_13631, CCACVL1_09329
Clp protease, and Clp ATPase, C-terminal: CCACVL1_29739, CCACVL1_27175, CCACVL1_24380, CCACVL1_22123, CCACVL1_17380, CCACVL1_17081, CCACVL1_17156, CCACVL1_09668, CCACVL1_09501, CCACVL1_05874, CCACVL1_05825, CCACVL1_05389, CCACVL1_05239, CCACVL1_04610, CCACVL1_04569, CCACVL1_03230, CCACVL1_00755
Clp protease: CCACVL1_27175, CCACVL1_22123, CCACVL1_17081, CCACVL1_09501, CCACVL1_05874, CCACVL1_05389, CCACVL1_05239, CCACVL1_04569, CCACVL1_03230, CCACVL1_00755
